MapMan bin: RNA biosynthesis > RNA polymerase II-dependent transcription > transcription co-activation > SAGA complex > DUB histone deubiquitinating module
Species: Lactuca sativa
Database: MapMan bin assignment (PLAZA 5.0)
Identifier: 15.3.4.3.2
Parent bin: RNA biosynthesis > RNA polymerase II-dependent transcription > transcription co-activation > SAGA complex
Child terms with annotated genes: RNA biosynthesis > RNA polymerase II-dependent transcription > transcription co-activation > SAGA complex > DUB histone deubiquitinating module > component SGF11 (1); RNA biosynthesis > RNA polymerase II-dependent transcription > transcription co-activation > SAGA complex > DUB histone deubiquitinating module > component UBP22 (2); RNA biosynthesis > RNA polymerase II-dependent transcription > transcription co-activation > SAGA complex > DUB histone deubiquitinating module > component SUS1/ENY2 (1)

RNA biosynthesis > RNA polymerase II-dependent transcription > transcription co-activation > SAGA complex > DUB histone deubiquitinating module > component SGF11 (1):
- Lsat_1_v5_gn_5_173181

RNA biosynthesis > RNA polymerase II-dependent transcription > transcription co-activation > SAGA complex > DUB histone deubiquitinating module > component UBP22 (2):
- Lsat_1_v5_gn_3_22740
- Lsat_1_v5_gn_8_61360

RNA biosynthesis > RNA polymerase II-dependent transcription > transcription co-activation > SAGA complex > DUB histone deubiquitinating module > component SUS1/ENY2 (1):
Lsat_1_v5_gn_8_147620
